Organism: Sesamum indicum
Source: PlantRegMap
Method: promoter motif matches that lie in conserved elements or pass the FunTFBS conservation filter

Targets with a functional binding site (FunTFBS) (14):
LOC105174309, LOC105172202, LOC105165174, LOC105166606, LOC105171927, LOC105161095, LOC105169798, LOC105156446, LOC105177457, LOC105173646, LOC105174814, LOC105168369, LOC105170734, LOC105157500

Targets with a motif in a conserved element (57):
LOC105160791 TRNAN-GUU LOC105166399 LOC105171481 LOC105172214 LOC105165261 LOC105163759 LOC105174659 LOC105160973 LOC105155908 LOC105158574 LOC105156170 LOC105174956 LOC105166416 LOC105173751 LOC105167470 LOC105167267 LOC105162058 LOC105162852 LOC105167562 LOC105159201 LOC105173364 LOC105159030 LOC105155973 LOC105160166
LOC105178190 LOC105166907 LOC105165273 LOC105178823 LOC105161378 LOC105160682 LOC105165431 LOC105172768 LOC105165993 LOC105170819 LOC105170874 LOC105167216 LOC105162472 LOC105164158 LOC105159990 LOC105163854 LOC105158369 LOC105174307 LOC105161430 LOC105155693 LOC105162021 LOC105170197 LOC105160680 LOC105170022 LOC105162181
LOC105158938 LOC105164464 LOC105178302 LOC105177061 LOC105158263 LOC105160681 LOC105171752

Regulon: LOC105156672 targets
Product: transcription factor MYB20
